Organism: Sus scrofa

Receptors in cell-cell communication lists:
[this ligand]: listed by ConnectomeDB2025; inferred from the human pair; PMID 30956130

Ligand: NEGR1